Protoporphyrin-IX biosynthesis in Simplicispira metamorpha

Class: Porphyrin-containing compound metabolism. Proteins placed by automatic annotation (unreviewed entries).

Sub-pathway: 5-aminolevulinate from L-glutamyl-tRNA(Glu)
Step 1 of 2: glutamyl-tRNA reductase (EC 1.2.1.70). Genes: hemA (EV674_13218, A0A4R2N225)
  (S)-4-amino-5-oxopentanoate + tRNA(Glu) + NADP(+) = L-glutamyl-tRNA(Glu) + NADPH + H(+) [RHEA:12344]
Step 2 of 2: glutamate-1-semialdehyde 2,1-aminomutase (EC 5.4.3.8). Genes: hemL (EV674_13116, A0A4R2N239)
  (S)-4-amino-5-oxopentanoate = 5-aminolevulinate [RHEA:14265]

Sub-pathway: coproporphyrinogen-III from 5-aminolevulinate
Step 1 of 4: porphobilinogen synthase (EC 4.2.1.24). Genes: EV674_101199 (A0A4R2NHC2)
  2 5-aminolevulinate = porphobilinogen + 2 H2O + H(+) [RHEA:24064]
Step 2 of 4: hydroxymethylbilane synthase (EC 2.5.1.61). Genes: hemC (EV674_10715, A0A4R2NCT2)
  4 porphobilinogen + H2O = hydroxymethylbilane + 4 NH4(+) [RHEA:13185]
Step 3 of 4: uroporphyrinogen-III synthase (EC 4.2.1.75). Genes: EV674_10714 (A0A4R2ND67)
  hydroxymethylbilane = uroporphyrinogen III + H2O [RHEA:18965]
Step 4 of 4: uroporphyrinogen decarboxylase (EC 4.1.1.37). Genes: hemE (EV674_1188, A0A4R2N692)
  uroporphyrinogen III + 4 H(+) = coproporphyrinogen III + 4 CO2 [RHEA:19865]

Sub-pathway: protoporphyrinogen-IX from coproporphyrinogen-III (AdoMet route)
Step 1 of 1: coproporphyrinogen dehydrogenase (EC 1.3.98.3). Genes: EV674_11655 (A0A4R2N749)
  coproporphyrinogen III + 2 S-adenosyl-L-methionine = protoporphyrinogen IX + 2 5'-deoxyadenosine + 2 L-methionine + 2 CO2 [RHEA:15425]

Sub-pathway: protoporphyrinogen-IX from coproporphyrinogen-III (O2 route)
Step 1 of 1: coproporphyrinogen oxidase (EC 1.3.3.3). Genes: hemF (EV674_10697, A0A4R2NDV0)
  coproporphyrinogen III + O2 + 2 H(+) = protoporphyrinogen IX + 2 CO2 + 2 H2O [RHEA:18257]

Sub-pathway: protoporphyrin-IX from protoporphyrinogen-IX
Step 1 of 1. Genes: EV674_101198 (A0A4R2NGR1)
  protoporphyrinogen IX + 3 A = protoporphyrin IX + 3 AH2 [RHEA:62000]
